MapMan bin: Phytohormone action > auxin > biosynthesis > indole-3-acetamide (IAM) pathway > indole-3-acetamide hydrolase
Species: Carpinus fangiana
Database: MapMan bin assignment (PLAZA 5.0)
Identifier: 11.2.1.2.1
Parent bin: Phytohormone action > auxin > biosynthesis > indole-3-acetamide (IAM) pathway

Genes assigned to this bin (2):
- Cfa006574
- Cfa006573
